ZNF195: predicted functional interactions
Reactome functional interaction network. Organism: Homo sapiens.

ZNF195 has a predicted functional interaction (classifier score) with HES6 (0.91), L3MBTL1 (0.91), VEZF1 (0.89), ZBTB41 (0.89), ZFP37 (0.89), ZFP41 (0.89), ZFP57 (0.89), ZFP69 (0.89), ZNF169 (0.88), ZNF202 (0.88), ZNF214 (0.89), ZNF215 (0.88), ZNF221 (0.89), ZNF248 (0.89), ZNF25 (0.89), ZNF264 (0.89), ZNF275 (0.89), ZNF284 (0.89), ZNF3 (0.89), ZNF333 (0.96), ZNF362 (0.89), ZNF383 (0.95), ZNF418 (0.93), ZNF44 (0.97), ZNF441 (0.89), ZNF442 (0.89), ZNF443 (0.88), ZNF460 (0.93), ZNF484 (0.93), ZNF486 (0.89), ZNF491 (0.89), ZNF517 (0.89), ZNF529 (0.89), ZNF554 (0.91), ZNF556 (0.89), ZNF557 (0.89), ZNF558 (0.90), ZNF560 (0.89), ZNF563 (0.89), ZNF566 (0.89), ZNF57 (0.89), ZNF575 (0.89), ZNF582 (0.89), ZNF584 (0.89), ZNF596 (0.89), ZNF619 (0.89), ZNF620 (0.88), ZNF648 (0.89), ZNF669 (0.89), ZNF674 (0.89), ZNF677 (0.94), ZNF684 (0.89), ZNF697 (0.89), ZNF70 (0.89), ZNF700 (0.89), ZNF705A (0.89), ZNF705G (0.89), ZNF709 (0.89), ZNF718 (0.96), ZNF749 (0.89), ZNF75A (0.89), ZNF75D (0.89), ZNF764 (0.97), ZNF77 (0.89), ZNF791 (0.89), ZNF799 (0.89), ZNF80 (0.89), ZNF823 (0.89), ZNF829 (0.89), ZNF875 (0.89), ZNF883 (0.89), ZNF891 (0.89), ZSCAN16 (0.89), ZSCAN4 (0.88).